One subsystem of Path2Models BMID000000140464, a genome-scale metabolic model of Plasmodium knowlesi (strain H): 14 reactions and 10 genes.
The model assigns no subsystems; reactions are grouped by the KEGG pathway of their KEGG reaction, so a group may be only a fragment of its pathway. Arrows are two-way because the pipeline did not curate directions.

- CoA + acetoacetyl-CoA(4-) <-> 2 acetyl-CoA(4-) in the intracellular. Acetyl-CoA:acetyl-CoA C-acetyltransferase (EC 2.3.1.16, 2.3.1.9), encoded by PKNH_1231200 [PKH_125540].
- H(+) + pyruvate + D-glyceraldehyde 3-phosphate <-> CO(2) + 1-deoxy-D-xylulose 5-phosphate(2-) in the intracellular. 1-Deoxy-D-xylulose-5-phosphate pyruvate-lyase (carboxylating) (EC 2.2.1.7), encoded by PKNH_1264100 [PKH_121650].
- H(+) + NADPH + 1-deoxy-D-xylulose 5-phosphate(2-) <-> 2-C-methyl-D-erythritol 4-phosphate(2-) + NADP(+) in the intracellular. 1-Deoxy-D-xylulose-5-phosphate isomeroreductase (EC 1.1.1.267), encoded by PKNH_1214000 [PKH_123820].
- Dimethylallyl diphosphate + H2O + NADP(+) <-> H(+) + NADPH + 1-hydroxy-2-methyl-2-(E)-butenyl 4-diphosphate in the intracellular. dimethyallyl diphosphate:NADP+ oxidoreductase (EC 1.17.1.2), encoded by PKNH_0209100 [PKH_020880].
- H(+) + 2-C-methyl-D-erythritol 2,4-cyclic diphosphate(2-) + 2 reduced ferredoxin <-> 2 oxidized ferredoxin + H2O + 1-hydroxy-2-methyl-2-(E)-butenyl 4-diphosphate in the intracellular. (E)-4-hydroxy-3-methylbut-2-en-1-yl-diphosphate:oxidized ferredoxin oxidoreductase (hydrating) (EC 1.17.7.1), encoded by PKNH_0607100 [PKH_060690].
- Dimethylallyl diphosphate + H2O + NAD(+) <-> H(+) + NADH(2-) + 1-hydroxy-2-methyl-2-(E)-butenyl 4-diphosphate in the intracellular. R08210 (EC 1.17.1.2), encoded by PKNH_0209100 [PKH_020880].
- H2O + NADP(+) + Isopentenyl diphosphate <-> H(+) + NADPH + 1-hydroxy-2-methyl-2-(E)-butenyl 4-diphosphate in the intracellular. isopentenyl-diphosphate:NAD(P)+ oxidoreductase (EC 1.17.1.2), encoded by PKNH_0209100 [PKH_020880].
- H2O + NAD(+) + Isopentenyl diphosphate <-> H(+) + NADH(2-) + 1-hydroxy-2-methyl-2-(E)-butenyl 4-diphosphate in the intracellular. isopentenyl-diphosphate:NAD+ oxidoreductase (EC 1.17.1.2), encoded by PKNH_0209100 [PKH_020880].
- H(+) + 4-CDP-2-C-methyl-D-erythritol 2-phosphate + ADP <-> 4-CDP-2-C-methyl-D-erythritol(2-) + ATP in the intracellular. ATP:4-(Cytidine 5'-diphospho)-2-C-methyl-D-erythritol 2-phosphotransferase (EC 2.7.1.148), encoded by PKNH_1030800 [PKH_103040].
- 4-CDP-2-C-methyl-D-erythritol 2-phosphate <-> 2-C-methyl-D-erythritol 2,4-cyclic diphosphate(2-) + CMP in the intracellular. 2-Phospho-4-(cytidine 5'-diphospho)-2-C-methyl-D-erythritol CMP-lyase (cyclizing) (EC 4.6.1.12), encoded by PKNH_0411800 [PKH_041070].
- Dimethylallyl diphosphate + Isopentenyl diphosphate <-> Geranyl diphosphate + diphosphate(3-) in the intracellular. GPPSYN-RXN (EC 2.5.1.1, 2.5.1.10, 2.5.1.29), encoded by PKNH_0926500 [PKH_092630].
- Geranyl diphosphate + Isopentenyl diphosphate <-> diphosphate(3-) + Farnesyl diphosphate in the intracellular. Geranyl-diphosphate:isopentenyl-diphosphate geranyltrans-transferase (EC 2.5.1.1, 2.5.1.10, 2.5.1.29), encoded by PKNH_0926500 [PKH_092630].
- Farnesyl diphosphate + Isopentenyl diphosphate <-> diphosphate(3-) + Dehydrodolichol diphosphate in the intracellular. (2E,6E)-farnesyl-diphosphate:isopentenyl-diphosphate cistransferase (adding 10-55 isopentenyl units) (EC 2.5.1.87), encoded by PKNH_1320600 [PKH_050440].
- Farnesyl diphosphate + Protein-cysteine <-> diphosphate(3-) + S-Farnesyl protein in the intracellular. farnesyl-diphosphate:protein-cysteine farnesyltransferase (EC 2.5.1.58), encoded by PKNH_0945400 [PKH_094470].

Genes: PKNH_1231200, PKNH_1264100, PKNH_1214000, PKNH_1030800, PKNH_0411800, PKNH_0607100, PKNH_0209100, PKNH_0926500, PKNH_1320600, PKNH_0945400

Subsystem: Terpenoid backbone biosynthesis